EMBL GEMs Limnothrix rosea IAM M 220: Pyrimidine metabolism
Organism: Limnothrix rosea IAM M 220
4 reactions and 2 genes.
The model file names no subsystems; reactions are grouped by the subsystem or pathway that their identifiers have in BiGG, VMH, KEGG or MetaCyc, so a group may be only a fragment of its pathway.

1. DCMP deaminase, EC 3.5.4.12
   DCMP + H+ + H2O ⇌ DUMP + Ammonium  (cytosol)

2. DCTP deaminase, EC 3.5.4.13
   CTP + H+ + H2O → Ammonium + UTP  (cytosol)
   Genes: WP_075894081.1

3. ITP:cytidine 5'-phosphotransferase, EC 2.7.1.48
   Cytidine + ITP → CMP + H+ + IDP  (cytosol)

4. Pyruvate kinase(5), EC 2.7.1.40
   H+ + IDP + Phosphoenolpyruvate → ITP + Pyruvate  (cytosol)
   Genes: WP_075890374.1

Genes: WP_075894081.1, WP_075890374.1